EMBL GEMs Brevibacillus choshinensis DSM 8552: Histidine metabolism
Organism: Brevibacillus choshinensis DSM 8552
10 reactions and 13 genes.
The model file names no subsystems; reactions are grouped by the subsystem or pathway that their identifiers have in BiGG, VMH, KEGG or MetaCyc, so a group may be only a fragment of its pathway.

reaction | equation | compartment | EC | gene rule | PMID
ALLTAHr: Allantoate amidinohydrolase  reversible | Allantoate + H2O <-> (-)-Ureidoglycolate + Urea | cytosol | 3.5.3.4 | WP_083496742.1 | -
HISTP: Histidinol-phosphatase | H2O + L-Histidinol phosphate -> L-Histidinol + Phosphate | cytosol | 3.1.3.15 | WP_055744669.1 | -
HISTD: Histidinol dehydrogenase | H2O + L-Histidinol + 2 NAD+ -> 3 H+ + L-Histidine + 2 NADH | cytosol | 1.1.1.23 | WP_055745561.1 | -
HISDr: Histidase r | L-Histidine -> Ammonium + Urocanate | cytosol | 4.3.1.3 | WP_055743335.1 or WP_055747813.1 | -
URCN: Urocanase | H2O + Urocanate -> 4-Imidazolone-5-propanoate | cytosol | 4.2.1.49 | WP_055746249.1 or WP_055746506.1 | -
IZPN: Imidazolonepropionase | H2O + 4-Imidazolone-5-propanoate -> H+ + N-Formimidoyl-L-glutamate | cytosol | 3.5.2.7 | WP_055744624.1 or WP_055746870.1 | -
PRMICI: 1-(5-phosphoribosyl)-5-[(5-phosphoribosylamino)methylideneamino)imidazole-4-carboxamide isomerase | 1-(5-Phosphoribosyl)-5-[(5-phosphoribosylamino)methylideneamino]imidazole-4-carboxamide <-> 5-[(5-phospho-1-deoxyribulos-1-ylamino)methylideneamino]-1-(5-phosphoribosyl)imidazole-4-carboxamide | cytosol | 5.3.1.16 | WP_055745558.1 | -
PRPPS: Phosphoribosylpyrophosphate synthetase | ATP + Alpha-D-Ribose 5-phosphate <-> AMP + H+ + 5-Phospho-alpha-D-ribose 1-diphosphate | cytosol | 2.7.6.1 | WP_055746095.1 | -
ATPPRT: ATP phosphoribosyltransferase | ATP + 5-Phospho-alpha-D-ribose 1-diphosphate -> Diphosphate + 1-(5-Phosphoribosyl)-ATP | cytosol | 2.4.2.17 | WP_055745562.1 | -
PRATPP: Phosphoribosyl-ATP pyrophosphatase | H2O + 1-(5-Phosphoribosyl)-ATP -> H+ + Diphosphate + 1-(5-Phosphoribosyl)-AMP | cytosol | 3.6.1.31 | WP_055745556.1 | -

Genes: WP_083496742.1, WP_055745562.1, WP_055743335.1, WP_055747813.1, WP_055745561.1, WP_055744669.1, WP_055744624.1, WP_055746870.1, WP_055745556.1, WP_055745558.1, WP_055746095.1, WP_055746249.1, WP_055746506.1